Glyoxylate cycle in Setaria italica

Class: Carbohydrate metabolism. Proteins placed by automatic annotation (unreviewed entries).

Sub-pathway: (S)-malate from isocitrate
Step 1 of 2: isocitrate lyase (EC 4.1.3.1). Genes: LOC101774000 (K3ZRW1)
  D-threo-isocitrate = glyoxylate + succinate [RHEA:13245]
Step 2 of 2: malate synthase (EC 2.3.3.9). Genes: SETIT_0097551mg (A0A341JQL0)
  glyoxylate + acetyl-CoA + H2O = (S)-malate + CoA + H(+) [RHEA:18181]

Not placed at a step:
Other members. Genes: SETIT_0097552mg (A0A0Q3NV19)
